Prephenate biosynthesis in Fusarium longipes

Class: Metabolic intermediate biosynthesis. Proteins placed by automatic annotation (unreviewed entries).

Sub-pathway: prephenate from chorismate
Step 1 of 1: chorismate mutase (EC 5.4.99.5). Genes: FLONG3_9335 (A0A395RXX2)
  chorismate = prephenate [RHEA:13897]
